# Taurine and hypotaurine metabolism - Rhinolophus hipposideros (lesser horseshoe bat)
KEGG pathway rhii00430
Organism: Rhinolophus hipposideros (lesser horseshoe bat) (Eukaryotes > Animals > Mammals > Chiroptera)
Projected from a reference pathway through KEGG orthologs, so not all of it need apply to this organism.
Only part of this genome's gene assignments is listed here.
Class: Metabolism > Metabolism of other amino acids

Reactions:
* L-Cysteate => Taurine. L-Cysteate <=> Taurine + CO2 (R01682, EC 4.1.1.15). Catalysed by glutamate decarboxylase: GAD1 (308499271), GAD2 (308502263).
* Taurine => 5-L-Glutamyl-taurine. (5-L-Glutamyl)-peptide + Taurine <=> Peptide + 5-L-Glutamyl-taurine (R01687, EC 2.3.2.2). Catalysed by gamma-glutamyltranspeptidase / glutathione hydrolase / leukotriene-C4 hydrolase: GGT5 (308492666), GGT1 (308492667).
* 3-Sulfino-L-alanine => Hypotaurine. 3-Sulfino-L-alanine <=> Hypotaurine + CO2 (R02466, EC 4.1.1.15). Catalysed by glutamate decarboxylase: GAD1, GAD2.
